Organism: Frigidibacter mobilis cai42, genome GCF_001620265.1 (Alphaproteobacteria); 12 of 12 orthologous groups of one pathway present.

- ArgA, N-acetylglutamate synthase (COG1246; EC 2.3.1.1): AKL17_RS05485 (WP_066811500.1, 155 aa), AKL17_RS13750 (WP_084740029.1, 136 aa), AKL17_RS15140 (WP_066815038.1, 151 aa), AKL17_RS21070 (WP_066817282.1, 301 aa), AKL17_RS21995 (WP_066817712.1, 156 aa)
  L-glutamate + acetyl-CoA = N-acetyl-L-glutamate + CoA + H(+)
- ArgJ, Glutamate N-acetyltransferase (ornithine transacetylase) (COG1364; EC 2.3.1.1;EC 2.3.1.35): AKL17_RS20365 (WP_084739940.1, 456 aa)
  L-glutamate + acetyl-CoA = N-acetyl-L-glutamate + CoA + H(+); N(2)-acetyl-L-ornithine + L-glutamate = N-acetyl-L-glutamate + L-ornithine
- ArgB, N-acetylglutamate kinase (COG0548; EC 2.7.2.8): AKL17_RS02140 (WP_066809314.1, 292 aa)
  N-acetyl-L-glutamate + ATP = N-acetyl-L-glutamyl 5-phosphate + ADP
- ArgC, N-acetyl-gamma-glutamylphosphate reductase (COG0002; EC 1.2.1.38): AKL17_RS08165 (WP_066812204.1, 342 aa)
  N-acetyl-L-glutamate 5-semialdehyde + phosphate + NADP(+) = N-acetyl-L-glutamyl 5-phosphate + NADPH + H(+)
- ArgD, Acetylornithine aminotransferase (COG0160; EC 2.6.1.11): AKL17_RS04020 (WP_066809992.1, 436 aa), AKL17_RS09540 (WP_207209566.1, 424 aa)
  N(2)-acetyl-L-ornithine + 2-oxoglutarate = N-acetyl-L-glutamate 5-semialdehyde + L-glutamate
- ArgD, Acetylornithine aminotransferase (COG4992; EC 2.6.1.11;EC 2.6.1.17): AKL17_RS05570 (WP_066811529.1, 389 aa)
  N(2)-acetyl-L-ornithine + 2-oxoglutarate = N-acetyl-L-glutamate 5-semialdehyde + L-glutamate; N-succinyl-(2S,6S)-2,6-diaminopimelate + 2-oxoglutarate = (S)-2-succinylamino-6-oxoheptanedioate + L-glutamate
- ArgE, Acetylornithine deacetylase (COG0624; EC 3.5.1.16): AKL17_RS09510 (WP_066812899.1, 456 aa), AKL17_RS10530 (WP_066813232.1, 415 aa), AKL17_RS11130 (WP_066813488.1, 388 aa), AKL17_RS14560 (WP_066814530.1, 402 aa), AKL17_RS15135 (WP_066815036.1, 373 aa), AKL17_RS17080 (WP_066815514.1, 425 aa), AKL17_RS18070 (WP_066815883.1, 406 aa), AKL17_RS18105 (WP_207209488.1, 434 aa), AKL17_RS19530 (WP_066818752.1, 380 aa)
  N(2)-acetyl-L-ornithine + H2O = L-ornithine + acetate
- CarA, Carbamoylphosphate synthase small subunit (COG0505; EC 6.3.5.5): AKL17_RS12670 (WP_066813960.1, 388 aa)
  hydrogencarbonate + L-glutamine + 2 ATP + H2O = carbamoyl phosphate + L-glutamate + 2 ADP + phosphate + 2 H(+)
- CarB, Carbamoylphosphate synthase large subunit (COG0458; EC 6.3.5.5): AKL17_RS05405 (WP_066811455.1, 1109 aa)
  hydrogencarbonate + L-glutamine + 2 ATP + H2O = carbamoyl phosphate + L-glutamate + 2 ADP + phosphate + 2 H(+)
- ArgF, Ornithine carbamoyltransferase (COG0078; EC 2.1.3.3): AKL17_RS05565 (WP_066811527.1, 308 aa)
  carbamoyl phosphate + L-ornithine = L-citrulline + phosphate + H(+)
- ArgG, Argininosuccinate synthase (COG0137; EC 6.3.4.5): AKL17_RS21385 (WP_066817428.1, 407 aa)
  L-citrulline + L-aspartate + ATP = 2-(N(omega)-L-arginino)succinate + AMP + diphosphate + H(+)
- ArgH, Argininosuccinate lyase (COG0165; EC 4.3.2.1): AKL17_RS00760 (WP_066808644.1, 471 aa), AKL17_RS10590 (WP_066813257.1, 499 aa)
  2-(N(omega)-L-arginino)succinate = fumarate + L-arginine

Pathway or system: Arginine biosynthesis.
